L-arginine biosynthesis in Paramormyrops kingsleyae

Class: Amino-acid biosynthesis. Proteins placed by automatic annotation (unreviewed entries).

Sub-pathway: L-arginine from L-ornithine and carbamoyl phosphate
Step 2 of 3: argininosuccinate synthase (EC 6.3.4.5). Genes: ENSPKIG00000004543.1 (A0A3B3RL77)
  L-citrulline + L-aspartate + ATP = 2-(N(omega)-L-arginino)succinate + AMP + diphosphate + H(+) [RHEA:10932]
